Pathway: Fatty acid degradation - Charadrius vociferus (killdeer)
KEGG pathway cvf00071
Organism: Charadrius vociferus (killdeer) (Eukaryotes > Animals > Birds > other Neoaves)
Genes are placed on KEGG's reference pathway by orthology. The organism may not use every step.
Class: Metabolism > Lipid metabolism

[beta-Oxidation (module M00087, complete in this genome)]
Step 1: Palmitoyl-CoA => trans-Hexadec-2-enoyl-CoA. Palmitoyl-CoA + FAD <=> trans-Hexadec-2-enoyl-CoA + FADH2 (R01279, EC 1.3.3.6, 1.3.8.7, 1.3.8.8). Catalysed by acyl-CoA oxidase: ACOX3 (104291307), ACOX1 (104281769); acyl-CoA dehydrogenase: 104285270, ACADM (104285489); long-chain-acyl-CoA dehydrogenase: ACADL (104288745).
Step 2: trans-Hexadec-2-enoyl-CoA <=> (S)-3-Hydroxyhexadecanoyl-CoA. (S)-3-Hydroxyhexadecanoyl-CoA <=> trans-Hexadec-2-enoyl-CoA + H2O (R04738, EC 4.2.1.17). Catalysed by enoyl-CoA hydratase: ECHS1 (104283523); enoyl-CoA hydratase / 3-hydroxyacyl-CoA dehydrogenase / 3,2-trans-enoyl-CoA isomerase: EHHADH (104288562); enoyl-CoA hydratase / long-chain 3-hydroxyacyl-CoA dehydrogenase: HADHA (104291167).
Step 3: (S)-3-Hydroxyhexadecanoyl-CoA <=> 3-Oxopalmitoyl-CoA. (S)-3-Hydroxyhexadecanoyl-CoA + NAD+ <=> 3-Oxopalmitoyl-CoA + NADH + H+ (R04737, EC 1.1.1.211, 1.1.1.35). Catalysed by 3-hydroxyacyl-CoA dehydrogenase: HADH (104286876); enoyl-CoA hydratase / 3-hydroxyacyl-CoA dehydrogenase / 3,2-trans-enoyl-CoA isomerase: EHHADH; enoyl-CoA hydratase / long-chain 3-hydroxyacyl-CoA dehydrogenase: HADHA.
Step 4: 3-Oxopalmitoyl-CoA <=> Tetradecanoyl-CoA + Acetyl-CoA. Tetradecanoyl-CoA + Acetyl-CoA <=> CoA + 3-Oxopalmitoyl-CoA (R03991, EC 2.3.1.16). Catalysed by acetyl-CoA acyltransferase 2: ACAA2 (104282855); acetyl-CoA acyltransferase: HADHB (104291162); acetyl-CoA acyltransferase 1: ACAA1 (104291273).
Step 5: Tetradecanoyl-CoA => trans-Tetradec-2-enoyl-CoA. Tetradecanoyl-CoA + FAD <=> trans-Tetradec-2-enoyl-CoA + FADH2 (R03990, EC 1.3.3.6, 1.3.8.7, 1.3.8.8). Catalysed by acyl-CoA oxidase: ACOX3, ACOX1; acyl-CoA dehydrogenase: 104285270, ACADM; long-chain-acyl-CoA dehydrogenase: ACADL.
Step 6: trans-Tetradec-2-enoyl-CoA <=> (S)-3-Hydroxytetradecanoyl-CoA. (S)-3-Hydroxytetradecanoyl-CoA <=> trans-Tetradec-2-enoyl-CoA + H2O (R04740, EC 4.2.1.17). Catalysed by enoyl-CoA hydratase: ECHS1; enoyl-CoA hydratase / 3-hydroxyacyl-CoA dehydrogenase / 3,2-trans-enoyl-CoA isomerase: EHHADH; enoyl-CoA hydratase / long-chain 3-hydroxyacyl-CoA dehydrogenase: HADHA.
Step 7: (S)-3-Hydroxytetradecanoyl-CoA <=> 3-Oxotetradecanoyl-CoA. (S)-3-Hydroxytetradecanoyl-CoA + NAD+ <=> 3-Oxotetradecanoyl-CoA + NADH (R04739, EC 1.1.1.211, 1.1.1.35). Catalysed by 3-hydroxyacyl-CoA dehydrogenase: HADH; enoyl-CoA hydratase / 3-hydroxyacyl-CoA dehydrogenase / 3,2-trans-enoyl-CoA isomerase: EHHADH; enoyl-CoA hydratase / long-chain 3-hydroxyacyl-CoA dehydrogenase: HADHA.
Step 8: 3-Oxotetradecanoyl-CoA <=> Lauroyl-CoA + Acetyl-CoA. Lauroyl-CoA + Acetyl-CoA <=> CoA + 3-Oxotetradecanoyl-CoA (R03858, EC 2.3.1.16). Catalysed by acetyl-CoA acyltransferase 2: ACAA2; acetyl-CoA acyltransferase: HADHB; acetyl-CoA acyltransferase 1: ACAA1.
Step 9: Lauroyl-CoA => 2-trans-Dodecenoyl-CoA. Lauroyl-CoA + FAD <=> 2-trans-Dodecenoyl-CoA + FADH2 (R03857, EC 1.3.3.6, 1.3.8.7, 1.3.8.8). Catalysed by acyl-CoA oxidase: ACOX3, ACOX1; acyl-CoA dehydrogenase: 104285270, ACADM; long-chain-acyl-CoA dehydrogenase: ACADL.
Step 10: 2-trans-Dodecenoyl-CoA <=> (S)-3-Hydroxydodecanoyl-CoA. (S)-3-Hydroxydodecanoyl-CoA <=> 2-trans-Dodecenoyl-CoA + H2O (R04170, EC 4.2.1.17). Catalysed by enoyl-CoA hydratase: ECHS1; enoyl-CoA hydratase / 3-hydroxyacyl-CoA dehydrogenase / 3,2-trans-enoyl-CoA isomerase: EHHADH; enoyl-CoA hydratase / long-chain 3-hydroxyacyl-CoA dehydrogenase: HADHA.
Step 11: (S)-3-Hydroxydodecanoyl-CoA <=> 3-Oxododecanoyl-CoA. (S)-3-Hydroxydodecanoyl-CoA + NAD+ <=> 3-Oxododecanoyl-CoA + NADH + H+ (R04741, EC 1.1.1.211, 1.1.1.35). Catalysed by 3-hydroxyacyl-CoA dehydrogenase: HADH; enoyl-CoA hydratase / 3-hydroxyacyl-CoA dehydrogenase / 3,2-trans-enoyl-CoA isomerase: EHHADH; enoyl-CoA hydratase / long-chain 3-hydroxyacyl-CoA dehydrogenase: HADHA.
Step 12: 3-Oxododecanoyl-CoA <=> Decanoyl-CoA + Acetyl-CoA. Decanoyl-CoA + Acetyl-CoA <=> CoA + 3-Oxododecanoyl-CoA (R04742, EC 2.3.1.16). Catalysed by acetyl-CoA acyltransferase 2: ACAA2; acetyl-CoA acyltransferase: HADHB; acetyl-CoA acyltransferase 1: ACAA1.
Step 13: Decanoyl-CoA => trans-Dec-2-enoyl-CoA. Decanoyl-CoA + FAD <=> trans-Dec-2-enoyl-CoA + FADH2 (R04754, EC 1.3.3.6, 1.3.8.7, 1.3.8.8). Catalysed by acyl-CoA oxidase: ACOX3, ACOX1; acyl-CoA dehydrogenase: 104285270, ACADM; long-chain-acyl-CoA dehydrogenase: ACADL.
Step 14: trans-Dec-2-enoyl-CoA <=> (S)-Hydroxydecanoyl-CoA. (S)-Hydroxydecanoyl-CoA <=> trans-Dec-2-enoyl-CoA + H2O (R04744, EC 4.2.1.17). Catalysed by enoyl-CoA hydratase: ECHS1; enoyl-CoA hydratase / 3-hydroxyacyl-CoA dehydrogenase / 3,2-trans-enoyl-CoA isomerase: EHHADH; enoyl-CoA hydratase / long-chain 3-hydroxyacyl-CoA dehydrogenase: HADHA.
Step 15: (S)-Hydroxydecanoyl-CoA <=> 3-Oxodecanoyl-CoA. (S)-Hydroxydecanoyl-CoA + NAD+ <=> 3-Oxodecanoyl-CoA + NADH + H+ (R04743, EC 1.1.1.211, 1.1.1.35). Catalysed by 3-hydroxyacyl-CoA dehydrogenase: HADH; enoyl-CoA hydratase / 3-hydroxyacyl-CoA dehydrogenase / 3,2-trans-enoyl-CoA isomerase: EHHADH; enoyl-CoA hydratase / long-chain 3-hydroxyacyl-CoA dehydrogenase: HADHA.
Step 16: 3-Oxodecanoyl-CoA <=> Octanoyl-CoA + Acetyl-CoA. Octanoyl-CoA + Acetyl-CoA <=> CoA + 3-Oxodecanoyl-CoA (R03778, EC 2.3.1.16). Catalysed by acetyl-CoA acyltransferase 2: ACAA2; acetyl-CoA acyltransferase: HADHB; acetyl-CoA acyltransferase 1: ACAA1.
Step 17: Octanoyl-CoA => trans-Oct-2-enoyl-CoA. Octanoyl-CoA + FAD <=> trans-Oct-2-enoyl-CoA + FADH2 (R03777, EC 1.3.3.6, 1.3.8.7, 1.3.8.8). Catalysed by acyl-CoA oxidase: ACOX3, ACOX1; acyl-CoA dehydrogenase: 104285270, ACADM; long-chain-acyl-CoA dehydrogenase: ACADL.
Step 18: trans-Oct-2-enoyl-CoA <=> (S)-3-Hydroxyoctanoyl-CoA. (S)-3-Hydroxyoctanoyl-CoA <=> trans-Oct-2-enoyl-CoA + H2O (R04746, EC 4.2.1.17). Catalysed by enoyl-CoA hydratase: ECHS1; enoyl-CoA hydratase / 3-hydroxyacyl-CoA dehydrogenase / 3,2-trans-enoyl-CoA isomerase: EHHADH; enoyl-CoA hydratase / long-chain 3-hydroxyacyl-CoA dehydrogenase: HADHA.
Step 19: (S)-3-Hydroxyoctanoyl-CoA <=> 3-Oxooctanoyl-CoA. (S)-3-Hydroxyoctanoyl-CoA + NAD+ <=> 3-Oxooctanoyl-CoA + NADH + H+ (R04745, EC 1.1.1.211, 1.1.1.35). Catalysed by 3-hydroxyacyl-CoA dehydrogenase: HADH; enoyl-CoA hydratase / 3-hydroxyacyl-CoA dehydrogenase / 3,2-trans-enoyl-CoA isomerase: EHHADH; enoyl-CoA hydratase / long-chain 3-hydroxyacyl-CoA dehydrogenase: HADHA.
Step 20: 3-Oxooctanoyl-CoA <=> Hexanoyl-CoA + Acetyl-CoA. Hexanoyl-CoA + Acetyl-CoA <=> CoA + 3-Oxooctanoyl-CoA (R04747, EC 2.3.1.16). Catalysed by acetyl-CoA acyltransferase 2: ACAA2; acetyl-CoA acyltransferase: HADHB; acetyl-CoA acyltransferase 1: ACAA1.
Step 21: Hexanoyl-CoA => trans-Hex-2-enoyl-CoA. Hexanoyl-CoA + FAD <=> trans-Hex-2-enoyl-CoA + FADH2 (R04751, EC 1.3.3.6, 1.3.8.1, 1.3.8.5, 1.3.8.7, 1.3.8.8). Catalysed by acyl-CoA oxidase: ACOX3, ACOX1; butyryl-CoA dehydrogenase: ACADS (104289620); acyl-CoA dehydrogenase: 104285270, ACADM; long-chain-acyl-CoA dehydrogenase: ACADL; short-chain 2-methylacyl-CoA dehydrogenase: ACADSB (104293269).
Step 22: trans-Hex-2-enoyl-CoA <=> (S)-Hydroxyhexanoyl-CoA. (S)-Hydroxyhexanoyl-CoA <=> trans-Hex-2-enoyl-CoA + H2O (R04749, EC 4.2.1.17). Catalysed by enoyl-CoA hydratase: ECHS1; enoyl-CoA hydratase / 3-hydroxyacyl-CoA dehydrogenase / 3,2-trans-enoyl-CoA isomerase: EHHADH; enoyl-CoA hydratase / long-chain 3-hydroxyacyl-CoA dehydrogenase: HADHA.
Step 23: (S)-Hydroxyhexanoyl-CoA <=> 3-Oxohexanoyl-CoA. (S)-Hydroxyhexanoyl-CoA + NAD+ <=> 3-Oxohexanoyl-CoA + NADH + H+ (R04748, EC 1.1.1.211, 1.1.1.35). Catalysed by 3-hydroxyacyl-CoA dehydrogenase: HADH; enoyl-CoA hydratase / 3-hydroxyacyl-CoA dehydrogenase / 3,2-trans-enoyl-CoA isomerase: EHHADH; enoyl-CoA hydratase / long-chain 3-hydroxyacyl-CoA dehydrogenase: HADHA.
Step 24: 3-Oxohexanoyl-CoA <=> Butanoyl-CoA + Acetyl-CoA. Acetyl-CoA + Butanoyl-CoA <=> CoA + 3-Oxohexanoyl-CoA (R01177, EC 2.3.1.16, 2.3.1.9). Catalysed by acetyl-CoA C-acetyltransferase: ACAT1 (104291663), ACAT2 (104295740); acetyl-CoA acyltransferase 2: ACAA2; acetyl-CoA acyltransferase: HADHB; acetyl-CoA acyltransferase 1: ACAA1.
Step 25: Butanoyl-CoA => Crotonoyl-CoA. Butanoyl-CoA + FAD <=> FADH2 + Crotonoyl-CoA (R01175, EC 1.3.3.6, 1.3.8.1, 1.3.8.7). Catalysed by acyl-CoA oxidase: ACOX3, ACOX1; butyryl-CoA dehydrogenase: ACADS; acyl-CoA dehydrogenase: 104285270, ACADM; short-chain 2-methylacyl-CoA dehydrogenase: ACADSB.
Step 26: Crotonoyl-CoA <=> (S)-3-Hydroxybutanoyl-CoA. (S)-3-Hydroxybutanoyl-CoA <=> Crotonoyl-CoA + H2O (R03026, EC 4.2.1.17). Catalysed by enoyl-CoA hydratase: ECHS1; enoyl-CoA hydratase / 3-hydroxyacyl-CoA dehydrogenase / 3,2-trans-enoyl-CoA isomerase: EHHADH; enoyl-CoA hydratase / long-chain 3-hydroxyacyl-CoA dehydrogenase: HADHA.
Step 27: (S)-3-Hydroxybutanoyl-CoA <=> Acetoacetyl-CoA. (S)-3-Hydroxybutanoyl-CoA + NAD+ <=> Acetoacetyl-CoA + NADH + H+ (R01975, EC 1.1.1.35). Catalysed by 3-hydroxyacyl-CoA dehydrogenase: HADH; enoyl-CoA hydratase / 3-hydroxyacyl-CoA dehydrogenase / 3,2-trans-enoyl-CoA isomerase: EHHADH.
Step 28: Acetoacetyl-CoA <=> Acetyl-CoA. 2 Acetyl-CoA <=> CoA + Acetoacetyl-CoA (R00238, EC 2.3.1.16, 2.3.1.9). Catalysed by acetyl-CoA C-acetyltransferase: ACAT1, ACAT2; acetyl-CoA acyltransferase 2: ACAA2; acetyl-CoA acyltransferase: HADHB; acetyl-CoA acyltransferase 1: ACAA1.

[Further reactions]
- Hexadecanoic acid <=> Palmitoyl-CoA. ATP + Hexadecanoic acid + CoA <=> AMP + Palmitoyl-CoA + Diphosphate (R01280, EC 6.2.1.3). Catalysed by long-chain-fatty-acid---CoA ligase: ACSL1 (104292392), ACSL6 (104291536), ACSL5 (104283394), ACSL4 (104290219), ACSL3 (104290550); long-chain-fatty-acid---CoA ligase: ACSBG1 (104287982), ACSBG2 (104290081).
- L-Palmitoylcarnitine => Palmitoyl-CoA. Palmitoyl-CoA + L-Carnitine <=> CoA + L-Palmitoylcarnitine (R01923, EC 2.3.1.21). Catalysed by carnitine O-palmitoyltransferase 1, liver isoform: CPT1A (104290293); carnitine O-palmitoyltransferase 2: CPT2 (104286244).
- cis,cis-3,6-Dodecadienoyl-CoA <=> trans,cis-Lauro-2,6-dienoyl-CoA (R04756, EC 5.3.3.8). Catalysed by enoyl-CoA hydratase / 3-hydroxyacyl-CoA dehydrogenase / 3,2-trans-enoyl-CoA isomerase: EHHADH; Delta3-Delta2-enoyl-CoA isomerase: ECI1 (104283714); Delta3-Delta2-enoyl-CoA isomerase: ECI2 (104286629).
- Primary alcohol <=> Aldehyde. Primary alcohol + NAD+ <=> Aldehyde + NADH + H+ (R00623, EC 1.1.1.1). Catalysed by S-(hydroxymethyl)glutathione dehydrogenase / alcohol dehydrogenase: ADH5 (104284657); alcohol dehydrogenase 1/7: 104284587, 104288875, 104288876.
- Aldehyde <=> Fatty acid. Aldehyde + NAD+ + H2O <=> Fatty acid + NADH + H+ (R00631, EC 1.2.1.3). Catalysed by aldehyde dehydrogenase (NAD+): ALDH2 (104282223), 104284374, 104284405; aldehyde dehydrogenase family 9 member A1: ALDH9A1 (104293413); aldehyde dehydrogenase family 7 member A1: ALDH7A1 (104294242).
- Fatty acid => omega-Hydroxy fatty acid. Fatty acid + Oxygen + [Reduced NADPH---hemoprotein reductase] <=> omega-Hydroxy fatty acid + [Oxidized NADPH---hemoprotein reductase] + H2O (R01348, EC 1.14.14.80). Catalysed by long-chain fatty acid omega-monooxygenase: 104286877.

[Modules complete in this genome]
- beta-Oxidation, acyl-CoA synthesis (M00086)
- beta-Oxidation (M00087)
